Tetrahydrofolylpolyglutamate biosynthesis in Anopheles dirus

Class: Cofactor biosynthesis. Proteins placed by automatic annotation (unreviewed entries).

Member: tetrahydrofolate synthase (EC 6.3.2.17). Genes: ADIR009850 (A0A182NQB5)
  (6S)-5,6,7,8-tetrahydrofolyl-(gamma-L-Glu)(n) + L-glutamate + ATP = (6S)-5,6,7,8-tetrahydrofolyl-(gamma-L-Glu)(n+1) + ADP + phosphate + H(+) [RHEA:10580]
